Pathway: Chloroalkane and chloroalkene degradation - Abyssalbus ytuae
KEGG pathway fbm00625
Organism: Abyssalbus ytuae (Prokaryotes > Bacteria > Bacteroidota > Abyssalbus)
Genes are placed on KEGG's reference pathway by orthology. The organism may not use every step.
Class: Metabolism > Xenobiotics biodegradation and metabolism

Reactions:
  Chloroacetaldehyde => Chloroacetic acid. Chloroacetaldehyde + NAD+ + H2O <=> Chloroacetic acid + NADH + H+ (R05286, EC 1.2.1.3). Catalysed by aldehyde dehydrogenase (NAD+): MQE35_00055.
  trans-3-Chloroallyl aldehyde => trans-3-Chloroacrylic acid. trans-3-Chloroallyl aldehyde + H2O <=> trans-3-Chloroacrylic acid + 2 H+ (R05237, EC 1.2.1.3). Catalysed by aldehyde dehydrogenase (NAD+): MQE35_00055.
  cis-3-Chloroallyl aldehyde => cis-3-Chloroacrylic acid. cis-3-Chloroallyl aldehyde + H2O <=> cis-3-Chloroacrylic acid + 2 H+ (R05238, EC 1.2.1.3). Catalysed by aldehyde dehydrogenase (NAD+): MQE35_00055.
